Nucleotides and nucleic acids in Marinilactibacillus piezotolerans Marseille P2378
Subsystem of EMBL GEMs Marinilactibacillus piezotolerans Marseille P2378, a genome-scale metabolic model of Marinilactibacillus piezotolerans Marseille P2378. It holds 12 reactions and 7 genes.
The model file names no subsystems; reactions are grouped by the subsystem or pathway that their identifiers have in BiGG, VMH, KEGG or MetaCyc, so a group may be only a fragment of its pathway.

- H2O + 3'-AMP → Adenosine + Phosphate in the cytosol. 3  nucleotidase  3  AMP (EC 3.1.3.6), encoded by WP_080145393.1.
- H2O + 3'-UMP → Phosphate + Uridine in the cytosol. 3  nucleotidase  3  UMP (EC 3.1.3.6), encoded by WP_080145393.1.
- H2O + 3'-cmp → Cytidine + Phosphate in the cytosol. 3  nucleotidase  3  cMP (EC 3.1.3.6), encoded by WP_080145393.1.
- H2O + 3'-GMP → Guanosine + Phosphate in the cytosol. 3  nucleotidase  guanosine 3  phosphate (EC 3.1.3.6), encoded by WP_080145393.1.
- ATP + Deoxycytidine → ADP + DCMP + H+ in the cytosol. Deoxycytidine kinase (EC 2.7.1.145, 2.7.1.213, 2.7.1.74), encoded by WP_080145864.1.
- GTP + Nicotinamide adenine dinucleotide → GDP + H+ + Nicotinamide adenine dinucleotide phosphate in the cytosol. NAD kinase  GTP (EC 2.7.1.23), encoded by WP_080146150.1.
- DATP + Nicotinamide adenine dinucleotide → DADP + H+ + Nicotinamide adenine dinucleotide phosphate in the cytosol. NAD kinase  dATP (EC 2.7.1.23), encoded by WP_080146150.1.
- DGTP + Nicotinamide adenine dinucleotide → DGDP + H+ + Nicotinamide adenine dinucleotide phosphate in the cytosol. NAD kinase  dGTP (EC 2.7.1.23), encoded by WP_080146150.1.
- DCTP + Nicotinamide adenine dinucleotide → DCDP + H+ + Nicotinamide adenine dinucleotide phosphate in the cytosol. NAD kinase  dCTP (EC 2.7.1.23), encoded by WP_080146150.1.
- DTTP + Nicotinamide adenine dinucleotide → DTDP + H+ + Nicotinamide adenine dinucleotide phosphate in the cytosol. NAD kinase  dTTP (EC 2.7.1.23), encoded by WP_080146150.1.
- ATP + N2-Formyl-N1-(5-phospho-D-ribosyl)glycinamide + L-Glutamine + H2O → ADP + 2-(Formamido)-N1-(5-phospho-D-ribosyl)acetamidine + L-Glutamate + 2 H+ + Phosphate in the cytosol. Phosphoribosylformylglycinamidine synthase (EC 6.3.5.3), encoded by WP_080145777.1 and WP_080145778.1 and WP_080145779.1.
- ATP + 2-(Formamido)-N1-(5-phospho-D-ribosyl)acetamidine → ADP + 5-amino-1-(5-phospho-D-ribosyl)imidazole + H+ + Phosphate in the cytosol. Phosphoribosylaminoimidazole synthetase (EC 6.3.3.1), encoded by WP_080145775.1.